L-homoserine biosynthesis in Candidatus Scatosoma pullistercoris
Subsystem of SRR22360832_bin.23 (ParkinsonLab/Chicken_microbiome), a genome-scale metabolic model of Candidatus Scatosoma pullistercoris. It holds 3 reactions and 2 genes.

1. ATP:L-aspartate 4-phosphotransferase (rxn00337_c0), EC 2.7.2.4
   ATP + L-Aspartate ⇌ ADP + 4-Phospho-L-aspartate  (cytosol)
   Genes: k141_254616_5403_6707

2. L-Homoserine:NAD+ oxidoreductase (rxn01301_c0), EC 1.1.1.3
   H+ + NADH + L-Aspartate4-semialdehyde → NAD + L-Homoserine  (cytosol)
   Genes: k141_52411_1406_183

3. L-Homoserine:NADP+ oxidoreductase (rxn01302_c0), EC 1.1.1.3
   H+ + NADPH + L-Aspartate4-semialdehyde → NADP + L-Homoserine  (cytosol)
   Genes: k141_52411_1406_183